E2F mediated regulation of DNA replication

Organism: Bos taurus
Source: Reactome R-BTA-113510

Inferred computationally, by protein orthology, from the curated human pathway; names of forms and residue numbers follow that pathway's proteins.

Part of: G1/S Transition
Contains the pathways:
- Inhibition of replication initiation of damaged DNA by RB1/E2F1

PMID: 12726857, 12393009, 12473340

Participating genes (sub-pathways included) (10): LOC100298789, POLA1, POLA2, PPP2CA, PPP2CB, PPP2R1A, PPP2R1B, PRIM1, PRIM2, RB1